A KEGG organism pathway
Organism: Moraxella sp. FZFQ2102 (Prokaryotes > Bacteria > other Gammaproteobacteria > Moraxella)
Genes are placed on KEGG's reference pathway by orthology. The organism may not use every step.

[Reactions]
- L-Glutamate => L-Glutamyl 5-phosphate. ATP + L-Glutamate <=> ADP + L-Glutamyl 5-phosphate (R00239, EC 2.7.2.11). Catalysed by glutamate 5-kinase: proB (NGM44_01520).
- L-Glutamyl 5-phosphate => L-Glutamate 5-semialdehyde. L-Glutamate 5-semialdehyde + Orthophosphate + NADP+ <=> L-Glutamyl 5-phosphate + NADPH + H+ (R03313, EC 1.2.1.41). Catalysed by glutamate-5-semialdehyde dehydrogenase: NGM44_06095.

This pathway is Carbapenem biosynthesis - Moraxella sp. FZFQ2102.
KEGG pathway mora00332
Class: Metabolism > Biosynthesis of other secondary metabolites
